# Photosynthesis > photophosphorylation > photosystem I > PS-I complex > component PsaI

Organism: Gossypium hirsutum
Source: MapMan bin assignment (PLAZA 5.0)

Genes assigned to this bin (4):
Gohir.1Z050366, Gohir.A07G163663, Gohir.D06G105100, Gohir.D06G120350

Identifier: 1.1.4.2.9
Parent bin: Photosynthesis > photophosphorylation > photosystem I > PS-I complex
